Pyridoxal 5'-phosphate biosynthesis in Bacillus aquiflavi

Class: Cofactor biosynthesis. Proteins placed by automatic annotation (unreviewed entries).

Member: pyridoxal 5'-phosphate synthase (glutamine hydrolyzing) (EC 4.3.3.6). Genes: pdxS (G4D64_10560, A0A6B3W216)
  aldehydo-D-ribose 5-phosphate + D-glyceraldehyde 3-phosphate + L-glutamine = pyridoxal 5'-phosphate + L-glutamate + phosphate + 3 H2O + H(+) [RHEA:31507]
Member: pyridoxal 5'-phosphate synthase (glutamine hydrolyzing) (EC 4.3.3.6); glutaminase (EC 3.5.1.2). Genes: pdxT (G4D64_10565, A0A6B3VYA9)
  aldehydo-D-ribose 5-phosphate + D-glyceraldehyde 3-phosphate + L-glutamine = pyridoxal 5'-phosphate + L-glutamate + phosphate + 3 H2O + H(+) [RHEA:31507]
  L-glutamine + H2O = L-glutamate + NH4(+) [RHEA:15889]
